A KEGG organism pathway
Organism: Treponema pedis (Prokaryotes > Bacteria > Spirochaetota > Treponema)
Projected from a reference pathway through KEGG orthologs, so not all of it need apply to this organism.

## Genes
TPE_1804: putative aspartate/glutamate racemase [K01779; EC 5.1.1.13]

The pathway described above: Nonribosomal peptide structures - Treponema pedis
KEGG pathway tped01054
Class: Metabolism > Metabolism of terpenoids and polyketides
